Pyridoxine 5'-phosphate biosynthesis in Burkholderia dolosa

Class: Cofactor biosynthesis. Proteins placed by automatic annotation (unreviewed entries).

Sub-pathway: pyridoxine 5'-phosphate from D-erythrose 4-phosphate
Step 3 of 5: phosphoserine transaminase (EC 2.6.1.52). Genes: serC (I6K02_11170, A0A892I6R0)
  O-phospho-L-serine + 2-oxoglutarate = 3-phosphooxypyruvate + L-glutamate [RHEA:14329]
  4-(phosphooxy)-L-threonine + 2-oxoglutarate = (R)-3-hydroxy-2-oxo-4-phosphooxybutanoate + L-glutamate [RHEA:16573]
Step 4 of 5: 4-hydroxythreonine-4-phosphate dehydrogenase (EC 1.1.1.262). Genes: pdxA (I6K02_04015, A0A892IB06)
  4-(phosphooxy)-L-threonine + NAD(+) = 3-amino-2-oxopropyl phosphate + CO2 + NADH [RHEA:32275]
Step 5 of 5: pyridoxine 5'-phosphate synthase (EC 2.6.99.2). Genes: pdxJ (I6K02_11660, A0A892I4V1)
  3-amino-2-oxopropyl phosphate + 1-deoxy-D-xylulose 5-phosphate = pyridoxine 5'-phosphate + phosphate + 2 H2O + H(+) [RHEA:15265]
